L-arginine biosynthesis in Brevibacterium siliguriense

Class: Amino-acid biosynthesis. Proteins placed by automatic annotation (unreviewed entries).

Sub-pathway: N(2)-acetyl-L-ornithine from L-glutamate
Step 2 of 4: acetylglutamate kinase (EC 2.7.2.8). Genes: argB (SAMN04489752_1891, A0A1H1SVU7)
  N-acetyl-L-glutamate + ATP = N-acetyl-L-glutamyl 5-phosphate + ADP [RHEA:14629]
Step 3 of 4: N-acetyl-gamma-glutamyl-phosphate reductase (EC 1.2.1.38). Genes: argC (SAMN04489752_1889, A0A1H1SXD3)
  N-acetyl-L-glutamate 5-semialdehyde + phosphate + NADP(+) = N-acetyl-L-glutamyl 5-phosphate + NADPH + H(+) [RHEA:21588]
Step 4 of 4: acetylornithine transaminase (EC 2.6.1.11). Genes: argD (SAMN04489752_1892, A0A1H1SXN3)
  N(2)-acetyl-L-ornithine + 2-oxoglutarate = N-acetyl-L-glutamate 5-semialdehyde + L-glutamate [RHEA:18049]

Sub-pathway: carbamoyl phosphate from bicarbonate
Step 1 of 1: carbamoyl-phosphate synthase (glutamine-hydrolyzing) (EC 6.3.5.5). Genes: carA (SAMN04489752_2155, A0A1H1TV75)
  hydrogencarbonate + L-glutamine + 2 ATP + H2O = carbamoyl phosphate + L-glutamate + 2 ADP + phosphate + 2 H(+) [RHEA:18633]
  L-glutamine + H2O = L-glutamate + NH4(+) [RHEA:15889]
Step 1 of 1: carbamoyl-phosphate synthase (glutamine-hydrolyzing) (EC 6.3.5.5); carbamoyl-phosphate synthase (ammonia) (EC 6.3.4.16). Genes: carB (SAMN04489752_2156, A0A1H1TV31)
  hydrogencarbonate + L-glutamine + 2 ATP + H2O = carbamoyl phosphate + L-glutamate + 2 ADP + phosphate + 2 H(+) [RHEA:18633]
  hydrogencarbonate + NH4(+) + 2 ATP = carbamoyl phosphate + 2 ADP + phosphate + 2 H(+) [RHEA:18029]

Sub-pathway: L-arginine from L-ornithine and carbamoyl phosphate
Step 2 of 3: argininosuccinate synthase (EC 6.3.4.5). Genes: argG (SAMN04489752_0947, A0A1H1PBH9)
  L-citrulline + L-aspartate + ATP = 2-(N(omega)-L-arginino)succinate + AMP + diphosphate + H(+) [RHEA:10932]
Step 3 of 3: argininosuccinate lyase (EC 4.3.2.1). Genes: argH (SAMN04489752_1895, A0A1H1SWG7)
  2-(N(omega)-L-arginino)succinate = fumarate + L-arginine [RHEA:24020]

Not placed at a step:
Other members. Genes: argR (SAMN04489752_1894, A0A1H1SWU0)
